AGORA2 Bacteroides fragilis ERR2230137: Fatty acid oxidation
Organism: Bacteroides fragilis ERR2230137
3 reactions and 6 genes.

1. Acetyl Coenzyme A Carboxylase (ACCOAC), EC 6.4.1.2
   Acetyl-CoA + ATP + Bicarbonate => ADP + H+ + Malonyl-CoA + phosphate  (cytosol)
   Genes: ERR2230137.contigs.RAST.CDS.3289 or ERR2230137.contigs.RAST.CDS.1211

2. Malonyl Coenzyme A-Acp Transacylase (MCOATA), EC 2.3.1.85
   acyl carrier protein + Malonyl-CoA <=> CoA + Malonyl-[acyl-carrier protein]  (cytosol)
   Genes: ERR2230137.contigs.RAST.CDS.3911

3. Acetyl Coenzyme A Acp Transacylase (ACOATA), EC 2.3.1.38
   acyl carrier protein + Acetyl-CoA <=> Acetyl-ACP + CoA  (cytosol)
   Genes: ERR2230137.contigs.RAST.CDS.4707 and (ERR2230137.contigs.RAST.CDS.4499 or ERR2230137.contigs.RAST.CDS.1677)

Genes: ERR2230137.contigs.RAST.CDS.3289, ERR2230137.contigs.RAST.CDS.1211, ERR2230137.contigs.RAST.CDS.4707, ERR2230137.contigs.RAST.CDS.4499, ERR2230137.contigs.RAST.CDS.1677, ERR2230137.contigs.RAST.CDS.3911